Glycolysis / Gluconeogenesis in Hallella seregens ATCC 51272
Subsystem of 1336250.3 (emmamglass/ProbioticsAndWomensHealth), a genome-scale metabolic model of Hallella seregens ATCC 51272. It holds 18 reactions and 29 genes.
The model file names no subsystems; reactions are grouped by the subsystem or pathway that their identifiers have in BiGG, VMH, KEGG or MetaCyc, so a group may be only a fragment of its pathway.
The model names genes by KEGG entries, such as pdt:Prede_0276. These are probably homologs, not this organism's own genes.

- 1,6-di-O-phosphonato-beta-D-fructofuranose ⇌ Glycerone-phosphate + Glyceraldehyde3-phosphate in the cytosol. 1,6-Diphosphofructose aldolase (EC 4.1.2.13), encoded by pdt:Prede_0276.
- NAD + Phosphate + Glyceraldehyde3-phosphate ⇌ NADH + H+ + 1,3-Bisphospho-D-glycerate in the cytosol. 3-phosphoglyceraldehyde dehydrogenase (EC 1.2.1.12, 1.2.1.59), encoded by pdt:Prede_2155.
- ATP + 3-Phosphoglycerate ⇌ 1,3-Bisphospho-D-glycerate + ADP in the cytosol. 3-PGK (EC 2.7.2.3), encoded by pdt:Prede_0400.
- Glucose-1-phosphate ⇌ D-glucose-6-phosphate in the cytosol. Phosphoglucomutase (EC 5.4.2.2, 5.4.2.5), encoded by pdt:Prede_1717 or salx:SALLE_v1c03860.
- ATP + CoA + Acetate → PPi + AMP + Acetyl-CoA + H+ in the cytosol. Acetyl-Coa Synthetase (EC 6.2.1.1), encoded by pdt:Prede_0152 or rch:RUM_09930.
- 2 Oxidizedferredoxin + CoA + Pyruvate ⇌ 2 Reducedferredoxin + CO2 + Acetyl-CoA + H+ in the cytosol. pyruvate synthase (EC 1.2.7.-, 1.2.7.1), encoded by dsd:GD606_05810 or pdt:Prede_1278 or pdt:Prede_1279 or pdt:Prede_0807.
- H2O + 1,6-di-O-phosphonato-beta-D-fructofuranose ⇌ Phosphate + 6-O-phosphonato-beta-D-fructofuranose in the cytosol. D-fructose 1,6-diphosphatase (EC 3.1.3.11), encoded by pdt:Prede_0600.
- Dihydrolipoamide-E + NAD ⇌ Enzyme N6-(lipoyl)lysine + NADH + H+ in the cytosol. Enzyme N6-(Dihydrolipoyl)Lysine:Nad+ Oxidoreductase; Dihydrolipoyl Dehydrogenase (EC 1.8.1.4), encoded by pdt:Prede_1945.
- ITP + Oxaloacetate → IDP + CO2 + Phosphoenolpyruvate in the cytosol. Itp:Oxaloacetate Carboxy-Lyase (Adding Itp; Phosphoenolpyruvate-Forming) (EC 4.1.1.32), encoded by tbm:BK010_04020.
- 2-Phospho-D-glycerate ⇌ Phosphoenolpyruvate + H2O in the cytosol. 14-3-2-protein (EC 4.2.1.11), encoded by pfla:Pflav_081640 or pdt:Prede_0704.
- Oxaloacetate + GTP ⇌ CO2 + GDP + Phosphoenolpyruvate in the cytosol. Gtp:Oxaloacetate Carboxy-Lyase (Adding Gtp;Phosphoenolpyruvate-Forming) (EC 4.1.1.32), encoded by tbm:BK010_04020.
- ADP + Phosphoenolpyruvate + H+ ⇌ ATP + Pyruvate in the cytosol. ATP:pyruvate 2-O-phosphotransferase (EC 2.7.1.40), encoded by pdt:Prede_2293.
- Pyruvate + TPP + H+ → CO2 + 2-Hydroxyethyl-ThPP in the cytosol. pyruvate dehydrogenase E1 component alpha subunit (EC 1.2.4.1, 2.2.1.6, 4.1.1.1), encoded by pdt:Prede_0815 or pdt:Prede_0816.
- ATP + Oxaloacetate ⇌ ADP + CO2 + Phosphoenolpyruvate in the cytosol. ATP:oxaloacetate carboxy-lyase (transphosphorylating) (EC 4.1.1.49), encoded by pdt:Prede_1281.
- 3-Phosphoglycerate ⇌ 2-Phospho-D-glycerate in the cytosol. 2-Phospho-D-glycerate 2,3-phosphomutase (EC 5.4.2.1, 5.4.2.11, 5.4.2.12), encoded by pdt:Prede_2298 or noz:DMB37_07705 or pdt:Prede_0342 or pdt:Prede_0083.
- ATP + ALPHA-D-GLUCOSE ⇌ 6-O-phosphonato-alpha-D-glucopyranose + ADP + H+ in the cytosol. ATP:alpha-D-glucose 6-phosphotransferase (EC 2.7.1.1, 2.7.1.2), encoded by pdt:Prede_2046 or pdt:Prede_1313.
- D-Glucose ⇌ beta-D-Glucose in the cytosol. Aldose 1-epimerase (EC 5.1.3.3), encoded by pdn:HMPREF9137_1999 or pdt:Prede_1731 or pdt:Prede_1728.
- ATP + beta-D-Glucose ⇌ beta-D-Glucose 6-phosphate + ADP + H+ in the cytosol. Glucokinase (EC 2.7.1.1, 2.7.1.2), encoded by pdt:Prede_2046 or pdt:Prede_1313.

Genes: pfla:Pflav_081640, pdt:Prede_0704, pdt:Prede_0276, dsd:GD606_05810, pdt:Prede_1278, pdt:Prede_1279, pdt:Prede_0807, pdt:Prede_1717, salx:SALLE_v1c03860, pdt:Prede_0152, rch:RUM_09930, pdt:Prede_0600, pdt:Prede_0815, pdt:Prede_0816, pdt:Prede_1945, tbm:BK010_04020, pdt:Prede_2298, noz:DMB37_07705, pdt:Prede_0342, pdt:Prede_0083, pdt:Prede_2046, pdt:Prede_1313, pdn:HMPREF9137_1999, pdt:Prede_1731, pdt:Prede_1728, pdt:Prede_0400, pdt:Prede_2293, pdt:Prede_1281, pdt:Prede_2155